Kif1c
Organism: Rattus norvegicus (translated from human by orthology)
Evidence: text mining, prediction, high-throughput screens or automatic expansion of pathway diagrams; not curated as such by hand
Identifier: F1M9C8

Text-mined or predicted regulation:
Rps6ka3 acts on Kif1c [NetworKIN; PMID 17570479]
Transcription factors without a cited paper, each regulates transcription of Kif1c: A0A8I5ZMQ8, A6IHU9, Egr1, Esr1, Hnf4a, Tal1 [PAZAR, DoRothEA confidence D]